EMBL GEMs Flavobacterium columnare ATCC 49512: Transport, extracellular
Organism: Flavobacterium columnare ATCC 49512
28 reactions and 10 genes.
The model file names no subsystems; reactions are grouped by the subsystem or pathway that their identifiers have in BiGG, VMH, KEGG or MetaCyc, so a group may be only a fragment of its pathway.

1. Acetaldehyde reversible transport
   Acetaldehyde [extracellular space] ⇌ Acetaldehyde [cytosol]
   Genes: none (spontaneous)

2. L arganine reversible transport via proton symport
   L-Arginine [extracellular space] + H+ [extracellular space] → L-Arginine [cytosol] + H+ [cytosol]
   Genes: WP_097609420.1

3. CO2 transporter via diffusion
   CO2 [extracellular space] ⇌ CO2 [cytosol]
   Genes: none (spontaneous)

4. Deoxyadenosine transport in via proton symport
   Deoxyadenosine [extracellular space] + H+ [extracellular space] → Deoxyadenosine [cytosol] + H+ [cytosol]
   Genes: HUE53_RS00465 [WP_014164199_1]

5. Deoxycytidine transport in via proton symport
   Deoxycytidine [extracellular space] + H+ [extracellular space] → Deoxycytidine [cytosol] + H+ [cytosol]
   Genes: HUE53_RS00465 [WP_014164199_1]

6. Deoxyguanosine transport in via proton symport
   Deoxyguanosine [extracellular space] + H+ [extracellular space] → Deoxyguanosine [cytosol] + H+ [cytosol]
   Genes: HUE53_RS00465 [WP_014164199_1]

7. Deoxyinosine transport in via proton symport
   Deoxyinosine [extracellular space] + H+ [extracellular space] → Deoxyinosine [cytosol] + H+ [cytosol]
   Genes: HUE53_RS00465 [WP_014164199_1]

8. Deoxyuridine transport in via proton symport
   Deoxyuridine [extracellular space] + H+ [extracellular space] → Deoxyuridine [cytosol] + H+ [cytosol]
   Genes: HUE53_RS00465 [WP_014164199_1]

9. Ethanolamine transport via diffusion  extracellular
   Ethanolamine [extracellular space] ⇌ Ethanolamine [cytosol]

10. D-glucose transport in via proton symport
   D-Glucose [extracellular space] + H+ [extracellular space] → D-Glucose [cytosol] + H+ [cytosol]
   Genes: WP_014165533.1

11. Glyceraldehyde facilitated diffusion
   D-Glyceraldehyde [extracellular space] ⇌ D-Glyceraldehyde [cytosol]
   Genes: WP_014164216.1

12. Glycerol transport via channel
   Glycerol [cytosol] ⇌ Glycerol [extracellular space]
   Genes: WP_014164216.1

13. Guanosine transport in via proton symport
   Guanosine [extracellular space] + H+ [extracellular space] → Guanosine [cytosol] + H+ [cytosol]
   Genes: HUE53_RS00465 [WP_014164199_1]

14. H2O transport via diffusion
   H2O [extracellular space] ⇌ H2O [cytosol]
   Genes: aqpZ [WP_014166103_1] (can also be spontaneous)

15. H2St
   Hydrogen sulfide [extracellular space] ⇌ Hydrogen sulfide [cytosol]
   Genes: none (spontaneous)

16. Nicotinic acid transport
   Nicotinate [extracellular space] → Nicotinate [cytosol]

17. Sodium proton antiporter  HNA is 11
   Sodium [cytosol] + H+ [extracellular space] → H+ [cytosol] + Sodium [extracellular space]
   Genes: WP_014165138.1

18. Ammonia reversible transport
   Ammonium [extracellular space] ⇌ Ammonium [cytosol]
   Genes: none (spontaneous)

19. NO transport (diffusion)
   Nitric oxide [extracellular space] ⇌ Nitric oxide [cytosol]

20. O2 transport  diffusion
   O2 [extracellular space] ⇌ O2 [cytosol]
   Genes: none (spontaneous)

21. Phosphate reversible transport via symport
   H+ [extracellular space] + Phosphate [extracellular space] ⇌ H+ [cytosol] + Phosphate [cytosol]
   Genes: WP_014165316.1

22. Putrescine/ornithine antiporter
   Ornithine [cytosol] + Putrescine [extracellular space] ⇌ Putrescine [cytosol] + Ornithine [extracellular space]
   Genes: HUE53_RS05815 [WP_014166142_1]

23. Pyridoxine transport via diffusion
   Pyridoxine [extracellular space] ⇌ Pyridoxine [cytosol]

24. Spermidine transport out via proton antiport
   Spermidine [cytosol] + H+ [extracellular space] → H+ [cytosol] + Spermidine [extracellular space]
   Genes: WP_014165997.1

25. Succinate transport via proton symport
   H+ [extracellular space] + Succinate [extracellular space] ⇌ H+ [cytosol] + Succinate [cytosol]
   Genes: HUE53_RS11580 [WP_014165247_1]

26. Urea transport via facilitate diffusion
   Urea [extracellular space] ⇌ Urea [cytosol]
   Genes: WP_014164216.1

27. Uridine transport in via proton symport
   H+ [extracellular space] + Uridine [extracellular space] → H+ [cytosol] + Uridine [cytosol]
   Genes: HUE53_RS00465 [WP_014164199_1]

28. Xanthosine transport in via proton symport
   H+ [extracellular space] + Xanthosine [extracellular space] ⇌ H+ [cytosol] + Xanthosine [cytosol]
   Genes: HUE53_RS00465 [WP_014164199_1]